Gut microbiome atlas model msp_0995: genome-scale metabolic model of unclassified Oribacterium (metagenomic species pangenome msp_0995)
An automatically built model of a metagenomic species pangenome from the Human Gut Microbiome Atlas. It has no gene rules.

The model has 1403 reactions, 1420 metabolites and 0 genes. Metabolites by compartment: cytosol 1274, boundary 145, extracellularC 1.
The model file names no subsystems; reactions are grouped by the subsystem or pathway that their identifiers have in BiGG, VMH, KEGG or MetaCyc, so a group may be only a fragment of its pathway.

Subsystems (reactions, genes):
- Reactions with no subsystem: 377, 0
- Transport: 156, 0
- Exchange and demand reactions: 136, 0
- Purine metabolism: 58, 0
- Pyrimidine metabolism: 42, 0
- Fatty acid biosynthesis: 37, 0
- Porphyrin and chlorophyll metabolism: 36, 0
- Starch and sucrose metabolism: 22, 0
- Amino sugar and nucleotide sugar metabolism: 21, 0
- Cysteine and methionine metabolism: 21, 0
- Arginine and proline metabolism: 20, 0
- Pentose and glucuronate interconversions: 20, 0
- Glycolysis / Gluconeogenesis: 19, 0
- Terpenoid backbone biosynthesis: 17, 0
- Aminoacyl-tRNA biosynthesis: 17, 0
- Pentose phosphate pathway: 16, 0
- Nicotinate and nicotinamide metabolism: 15, 0
- Lysine biosynthesis: 15, 0
- Galactose metabolism: 14, 0
- Pantothenate and CoA biosynthesis: 12, 0
- Alanine, aspartate and glutamate metabolism: 12, 0
- Glycine, serine and threonine metabolism: 12, 0
- Valine, leucine and isoleucine biosynthesis: 12, 0
- Thiamine metabolism: 11, 0
- Drug metabolism - other enzymes: 11, 0
- Glycerolipid metabolism: 10, 0
- One carbon pool by folate: 10, 0
- Pyruvate metabolism: 9, 0
- Glyoxylate and dicarboxylate metabolism: 9, 0
- Phenylalanine, tyrosine and tryptophan biosynthesis: 9, 0
- Fructose and mannose metabolism: 9, 0
- Histidine metabolism: 9, 0
- Butanoate metabolism: 9, 0
- Primary bile acid biosynthesis: 8, 0
- Peptidoglycan biosynthesis: 8, 0
- Riboflavin metabolism: 7, 0
- Streptomycin biosynthesis: 7, 0
- Citrate cycle (TCA cycle): 6, 0
- Tryptophan metabolism: 6, 0
- Glycerophospholipid metabolism: 6, 0
- Valine, leucine and isoleucine degradation: 6, 0
- Lipopolysaccharide biosynthesis: 6, 0
- Chloroalkane and chloroalkene degradation: 6, 0
- Vitamin B6 metabolism: 5, 0
- Propanoate metabolism: 5, 0
- Sphingolipid metabolism: 5, 0
- Ascorbate and aldarate metabolism: 5, 0
- Steroid hormone biosynthesis: 5, 0
- Methane metabolism: 4, 0
- Nitrogen metabolism: 4, 0
- Sulfur metabolism: 4, 0
- Folate biosynthesis: 4, 0
- Biotin metabolism: 4, 0
- Phenylalanine metabolism: 3, 0
- Taurine and hypotaurine metabolism: 3, 0
- D-Glutamine and D-glutamate metabolism: 3, 0
- Lysine degradation: 3, 0
- Glutathione metabolism: 3, 0
- Ubiquinone and other terpenoid-quinone biosynthesis: 3, 0
- Selenocompound metabolism: 3, 0
- D-Alanine metabolism: 2, 0
- Carbon fixation in photosynthetic organisms: 2, 0
- Inositol phosphate metabolism: 2, 0
- Benzoate degradation: 2, 0
- L-idonate degradation: 2, 0
- Caprolactam degradation: 2, 0
- Cyanoamino acid metabolism: 2, 0
- Tyrosine metabolism: 2, 0
- Aminobenzoate degradation: 2, 0
- Phenylpropanoid biosynthesis: 2, 0
- Naphthalene degradation: 2, 0
- Fatty Acid Degradation: 2, 0
- Retinol metabolism: 2, 0
- (aminomethyl)phosphonate degradation: 1, 0
- superoxide radicals degradation: 1, 0
- Carbon fixation pathways in prokaryotes: 1, 0
- S-methyl-5-thio-alpha-D-ribose 1-phosphate degradation II: 1, 0
- beta-Alanine metabolism: 1, 0
- choline-O-sulfate degradation: 1, 0
- Synthesis and degradation of ketone bodies: 1, 0
- sedoheptulose bisphosphate bypass: 1, 0
- L-lysine biosynthesis I: 1, 0
- Polyketide sugar unit biosynthesis: 1, 0
- glycocholate metabolism (bacteria): 1, 0
- methylglyoxal degradation VI: 1, 0
- D-Arginine and D-ornithine metabolism: 1, 0
- enterobacterial common antigen biosynthesis: 1, 0
- lactose degradation II: 1, 0
- Chlorocyclohexane and chlorobenzene degradation: 1, 0
- Limonene and pinene degradation: 1, 0
- Biosynthesis of ansamycins: 1, 0
- Biosynthesis of vancomycin group antibiotics: 1, 0
- Bisphenol degradation: 1, 0
- Metabolism of xenobiotics by cytochrome P450: 1, 0
- long-chain fatty acid activation: 1, 0
- N-Glycan biosynthesis: 1, 0
- S-adenosyl-L-methionine cycle I: 1, 0
- Ether lipid metabolism: 1, 0
- Salmonella enterica serotype O:4 O antigen biosynthesis (group B1): 1, 0
- Glycosphingolipid biosynthesis - ganglio series: 1, 0
- Penicillin and cephalosporin biosynthesis: 1, 0
- UREA CYCLE: 1, 0
- vancomycin resistance I: 1, 0
- Biosynthesis of unsaturated fatty acids: 1, 0
- superpathway of fatty acid biosynthesis II (plant): 1, 0
- superpathway of branched chain amino acid biosynthesis: 1, 0
- spermine and spermidine degradation I: 1, 0
- superpathway of phospholipid biosynthesis I (bacteria): 1, 0
- fructoselysine and psicoselysine degradation: 1, 0
- Flavone and flavonol biosynthesis: 1, 0
- Phosphonate and phosphinate metabolism: 1, 0
- sulfide oxidation III (persulfide dioxygenase): 1, 0
- ketogluconate metabolism: 1, 0
- ATP biosynthesis: 1, 0
- L-leucine degradation I: 1, 0

Biomass reaction Biomass_Bacteria: 54.613 H2O + 59.98 ATP + 0.001787 NAD + 4.5e-05 NADH + 0.000335 NADPH + 0.000112 NADP + 0.000168 CoA + 0.01128 NH3 + 0.000223 FAD + 0.000223 Pyridoxal phosphate + 0.000223 S-Adenosyl-L-methionine + 0.000279 Acetyl-CoA + 0.2557 L-Glutamate + 0.000223 Heme + 0.003008 Mn2+ + 0.5953 Glycine + 0.003008 Zn2+ + 0.4991 L-Alanine + 0.2091 GTP + 0.3334 L-Lysine + 0.2342 L-Aspartate + 0.000223 GSH + 0.00376 Sulfate + 0.2874 L-Arginine + 0.1298 CTP + 0.2557 L-Glutamine + 0.2097 L-Serine + 0.000223 TPP + 0.003008 Cu2+ + 0.1493 L-Methionine + 0.1401 UTP + 0.004512 Ca2+ + 0.05523 L-Tryptophan + 0.18 L-Phenylalanine + 0.134 L-Tyrosine + 3.1e-05 Malonyl-CoA + 9.8e-05 Succinyl-CoA + 0.08899 L-Cysteine + 0.000223 Tetrahydrofolate + 0.004512 Cl- + 0.4378 L-Leucine + 0.02481 dATP + 0.03327 Putrescine + 0.0921 L-Histidine + 0.000223 5-10-Methylenetetrahydrofolate + 0.2148 L-Proline + 0.2342 L-Asparagine + 0.003008 Co2+ + 0.4119 L-Valine + 0.2465 L-Threonine + 0.000223 10-Formyltetrahydrofolate + 0.000223 Chorismate + 0.000223 Riboflavin + 0.02561 dGTP + 0.007519 Mg + 0.006744 Spermidine + 0.2823 L-Isoleucine + 0.000223 5-Methyltetrahydrofolate + 0.02561 dCTP + 0.02481 TTP + 0.000223 Siroheme + 5.5e-05 Bactoprenyl diphosphate + 0.006767 Fe2+ + 0.006767 fe3 + 0.001345 two linked disacharide tripeptide murein units (uncrosslinked, middle of chain) + 0.000605 two disacharide linked murein units, tripeptide crosslinked tetrapeptide (A2pm->D-ala) (middle of chain) + 0.005381 two linked disacharide tetrapeptide murein units (uncrosslinked, middle of chain) + 0.005448 two disacharide linked murein units, tetrapeptide corsslinked tetrapeptide (A2pm->D-ala) (middle of chain) + 0.000673 three disacharide linked murein units (tetrapeptide crosslinked tetrapeptide (A2pm->D-ala) & tetrapeptide corsslinked tetrapeptide (A2pm->D-ala)) (middle of chain) => 59.81 ADP + 58.8062 Phosphate + 0.7498 PPi + 59.81 H+ + Biomass